L-leucine biosynthesis in Chryseobacterium panacisoli

Class: Amino-acid biosynthesis. Proteins placed by automatic annotation (unreviewed entries).

Sub-pathway: L-leucine from 3-methyl-2-oxobutanoate
Step 2 of 4: 3-isopropylmalate dehydratase (EC 4.2.1.33). Genes: leuD (FW781_00855, A0A5D8ZUC3), leuC (FW781_00850, A0A5D8ZVD0)
  (2R,3S)-3-isopropylmalate = (2S)-2-isopropylmalate [RHEA:32287]
Step 3 of 4: 3-isopropylmalate dehydrogenase (EC 1.1.1.85). Genes: leuB (FW781_00860, A0A5D8ZUA5)
  (2R,3S)-3-isopropylmalate + NAD(+) = 4-methyl-2-oxopentanoate + CO2 + NADH [RHEA:32271]
Step 4 of 4: branched-chain-amino-acid transaminase (EC 2.6.1.42). Genes: ilvE (FW781_14960, A0A5D8ZM70)
  L-isoleucine + 2-oxoglutarate = (S)-3-methyl-2-oxopentanoate + L-glutamate [RHEA:24801]
  L-leucine + 2-oxoglutarate = 4-methyl-2-oxopentanoate + L-glutamate [RHEA:18321]
  L-valine + 2-oxoglutarate = 3-methyl-2-oxobutanoate + L-glutamate [RHEA:24813]
Step 4 of 4: branched-chain-amino-acid transaminase (EC 2.6.1.42). Genes: FW781_18310 (A0A5D8ZGD9)
  L-valine + 2-oxoglutarate = 3-methyl-2-oxobutanoate + L-glutamate [RHEA:24813]
  L-isoleucine + 2-oxoglutarate = (S)-3-methyl-2-oxopentanoate + L-glutamate [RHEA:24801]
  L-leucine + 2-oxoglutarate = 4-methyl-2-oxopentanoate + L-glutamate [RHEA:18321]
